Organism: Malus domestica
Source: MapMan bin assignment (PLAZA 5.0)

Genes assigned to this bin (1):
- MD06G1211000

MapMan bin: RNA biosynthesis > RNA polymerase II-dependent transcription > transcription co-activation > TFIId complex > component TAF2
Identifier: 15.3.4.2.3
Parent bin: RNA biosynthesis > RNA polymerase II-dependent transcription > transcription co-activation > TFIId complex
